Organism: Pseudoramibacter alactolyticus ATCC 23263. Proteins placed by automatic annotation (unreviewed entries).

Sub-pathway: L-histidine from 5-phospho-alpha-D-ribose 1-diphosphate
Step 1 of 9: ATP phosphoribosyltransferase (EC 2.4.2.17). Genes: hisG (HMP0721_1116, E6MGI3)
  1-(5-phospho-beta-D-ribosyl)-ATP + diphosphate = 5-phospho-alpha-D-ribose 1-diphosphate + ATP [RHEA:18473]
Step 3 of 9: phosphoribosyl-AMP cyclohydrolase (EC 3.5.4.19); phosphoribosyl-ATP diphosphatase (EC 3.6.1.31). Genes: hisE (HMP0721_1123, E6MGJ0)
  1-(5-phospho-beta-D-ribosyl)-5'-AMP + H2O = 1-(5-phospho-beta-D-ribosyl)-5-[(5-phospho-beta-D-ribosylamino)methylideneamino]imidazole-4-carboxamide [RHEA:20049]
  1-(5-phospho-beta-D-ribosyl)-ATP + H2O = 1-(5-phospho-beta-D-ribosyl)-5'-AMP + diphosphate + H(+) [RHEA:22828]
Step 4 of 9: 1-(5-phosphoribosyl)-5-[(5-phosphoribosylamino)methylideneamino]imidazole-4-carboxamide isomerase (EC 5.3.1.16). Genes: hisA (HMP0721_1121, E6MGI8)
  1-(5-phospho-beta-D-ribosyl)-5-[(5-phospho-beta-D-ribosylamino)methylideneamino]imidazole-4-carboxamide = 5-[(5-phospho-1-deoxy-D-ribulos-1-ylimino)methylamino]-1-(5-phospho-beta-D-ribosyl)imidazole-4-carboxamide [RHEA:15469]
Step 5 of 9: imidazole glycerol-phosphate synthase (EC 4.3.2.10). Genes: hisF (HMP0721_1122, E6MGI9)
  5-[(5-phospho-1-deoxy-D-ribulos-1-ylimino)methylamino]-1-(5-phospho-beta-D-ribosyl)imidazole-4-carboxamide + L-glutamine = D-erythro-1-(imidazol-4-yl)glycerol 3-phosphate + 5-amino-1-(5-phospho-beta-D-ribosyl)imidazole-4-carboxamide + L-glutamate + H(+) [RHEA:24793]
Step 5 of 9: imidazole glycerol-phosphate synthase (EC 4.3.2.10); glutaminase (EC 3.5.1.2). Genes: hisH (HMP0721_1120, E6MGI7)
  5-[(5-phospho-1-deoxy-D-ribulos-1-ylimino)methylamino]-1-(5-phospho-beta-D-ribosyl)imidazole-4-carboxamide + L-glutamine = D-erythro-1-(imidazol-4-yl)glycerol 3-phosphate + 5-amino-1-(5-phospho-beta-D-ribosyl)imidazole-4-carboxamide + L-glutamate + H(+) [RHEA:24793]
  L-glutamine + H2O = L-glutamate + NH4(+) [RHEA:15889]
Step 6 of 9: imidazoleglycerol-phosphate dehydratase (EC 4.2.1.19). Genes: hisB (HMP0721_1119, E6MGI6)
  D-erythro-1-(imidazol-4-yl)glycerol 3-phosphate = 3-(imidazol-4-yl)-2-oxopropyl phosphate + H2O [RHEA:11040]
Step 7 of 9: histidinol-phosphate transaminase (EC 2.6.1.9). Genes: hisC (HMP0721_1118, E6MGI5)
  L-histidinol phosphate + 2-oxoglutarate = 3-(imidazol-4-yl)-2-oxopropyl phosphate + L-glutamate [RHEA:23744]
Step 8 of 9: histidinol-phosphatase (EC 3.1.3.15). Genes: HMP0721_0564 (E6MEY1)
  L-histidinol phosphate + H2O = L-histidinol + phosphate [RHEA:14465]
Step 9 of 9: histidinol dehydrogenase (EC 1.1.1.23). Genes: hisD (HMP0721_1117, E6MGI4)
  L-histidinol + 2 NAD(+) + H2O = L-histidine + 2 NADH + 3 H(+) [RHEA:20641]

Not placed at a step:
Other members. Genes: hisZ (HMP0721_1115, E6MGI2)

Pathway: L-histidine biosynthesis (amino-acid biosynthesis) in Pseudoramibacter alactolyticus ATCC 23263.
